Lipid IV(A) biosynthesis in Woeseia oceani

Class: Glycolipid biosynthesis. Proteins placed by automatic annotation (unreviewed entries).

Sub-pathway: lipid IV(A) from (3R)-3-hydroxytetradecanoyl-[acyl-carrier-protein] and UDP-N-acetyl-alpha-D-glucosamine
Step 1 of 6: acyl-[acyl-carrier-protein]--UDP-N-acetylglucosamine O-acyltransferase (EC 2.3.1.129). Genes: lpxA (BA177_07610, A0A193LF52)
  a (3R)-hydroxyacyl-[ACP] + UDP-N-acetyl-alpha-D-glucosamine = a UDP-3-O-[(3R)-3-hydroxyacyl]-N-acetyl-alpha-D-glucosamine + holo-[ACP] [RHEA:67812]
Step 2 of 6: UDP-3-O-acyl-N-acetylglucosamine deacetylase (EC 3.5.1.108). Genes: lpxC (BA177_14125, A0A193LIB3)
  a UDP-3-O-[(3R)-3-hydroxyacyl]-N-acetyl-alpha-D-glucosamine + H2O = a UDP-3-O-[(3R)-3-hydroxyacyl]-alpha-D-glucosamine + acetate [RHEA:67816]
Step 4 of 6: UDP-2,3-diacylglucosamine diphosphatase (EC 3.6.1.54). Genes: lpxH (BA177_06490, A0A193LEK8)
  UDP-2-N,3-O-bis[(3R)-3-hydroxytetradecanoyl]-alpha-D-glucosamine + H2O = 2-N,3-O-bis[(3R)-3-hydroxytetradecanoyl]-alpha-D-glucosaminyl 1-phosphate + UMP + 2 H(+) [RHEA:25213]
Step 6 of 6: tetraacyldisaccharide 4'-kinase (EC 2.7.1.130). Genes: lpxK (BA177_07900, A0A193LFA4)
  a lipid A disaccharide + ATP = a lipid IVA + ADP + H(+) [RHEA:67840]
